MapMan bin: Chromatin organisation > post-translational histone modification > histone lysine methylation > class-II histone methyltransferase (ASH)
Species: Quercus lobata
Database: MapMan bin assignment (PLAZA 5.0)
Identifier: 12.3.3.3
Parent bin: Chromatin organisation > post-translational histone modification > histone lysine methylation

Genes assigned to this bin (5):
ASHR2 QL02p094348 QL09p032394 QL10p065188 SDG37
